IGSF8: predicted functional interactions
Reactome functional interaction network. Organism: Homo sapiens.

- IGSF8 has a predicted functional interaction (classifier score) with CAPRIN1 (0.91), PURA (0.91).